# RNA biosynthesis > transcriptional regulation > GRF-GIF transcription factor complex > component GRF

Organism: Marchantia polymorpha
Source: MapMan bin assignment (PLAZA 5.0)

Genes assigned to this bin (2):
- Mapoly0090s0035
- Mapoly1350s0001

Identifier: 15.5.50.1
Parent bin: RNA biosynthesis > transcriptional regulation > GRF-GIF transcription factor complex
